Coenzyme metabolism > molybdenum cofactor biosynthesis > molybdopterin biosynthesis > molybdopterin synthase complex > catalytic component CNX6
Triticum aestivum, MapMan bin assignment (PLAZA 5.0)

Identifier: 7.1.2.2.1
Parent bin: Coenzyme metabolism > molybdenum cofactor biosynthesis > molybdopterin biosynthesis > molybdopterin synthase complex

Genes assigned to this bin (3):
- LOC123101328 (molybdopterin synthase catalytic subunit)
- LOC123121368 (molybdopterin synthase catalytic subunit)
- LOC123116104 (molybdopterin synthase catalytic subunit)
